S-methyl-L-methionine cycle

Organism: Cucumis melo
Source: MuskmelonCyc enzyme list, placed on PMN pathways by enzyme name (computationally predicted pathway/genome database)

Reaction steps:
1. S-adenosyl-L-methionine + L-methionine => S-adenosyl-L-homocysteine + S-methyl-L-methionine (EC 2.1.1.12; METHIONINE-S-METHYLTRANSFERASE-RXN)
   enzyme: methionine S-methyltransferase, encoded by MELO3C016448.2
   follows step 2
2. L-homocysteine + S-methyl-L-methionine => 2 L-methionine + H+ (EC 2.1.1.10; MMUM-RXN)
   enzyme: homocysteine S-methyltransferase, encoded by MELO3C032677.2, MELO3C033240.2, MELO3C033643.2, MELO3C012247.2, MELO3C027514.2, MELO3C028620.2, MELO3C028894.2, MELO3C015794.2, MELO3C029383.2, MELO3C014294.2

Genes (11): MELO3C016448.2, MELO3C032677.2, MELO3C033240.2, MELO3C033643.2, MELO3C012247.2, MELO3C027514.2, MELO3C028620.2, MELO3C028894.2, MELO3C015794.2, MELO3C029383.2, MELO3C014294.2

Identifier: PWY-5441
Synonyms: SMM cycle
Pathway class: L-methionine Salvage
Evidence in the reference record: experimental
References: PMID 12692340, 10747987

Summary (from the reference record of this pathway):
S-methylmethionine (SMM) is synthesized from methionine by methionine S-methyltransferase (MMT), a unique enzyme to plants. SMM has been hypothesized to be an essential methyl donor or transport form of sulfur. These remain to be tested. The SMM cycle has been hypothesized to rectify overshoots in the conversion of free methionine required for protein biosynthesis to adenosylmethionine in the SAM cycle (S-adenosyl-L-methionine cycle II) by providing a way to convert the methionine moiety locked up in adenosylmethionine back to free methionine. Alternatively, the SMM cycle has been hypothesized to regulate the cellular adenosylmethionine level hence the methylation ratio. Characterization of an Arabidopsis MMT knock-out mutant, which has a significant higher level of adenosylmethionine content and unaltered free methionine pool, indicates the SMM cycle contributes to regulation of cellular methylation ratio rather than preventing depletion of free methionine. SMM cycle operates through out the plant, and consumes one-half of the adenosylmethionine produced in the Arabidopsis leaves.
